# Fructose and mannose metabolism - Plasmodium cynomolgi
KEGG pathway pcy00051
Organism: Plasmodium cynomolgi (Eukaryotes > Protists > Alveolates > Apicomplexans)
Projected from a reference pathway through KEGG orthologs, so not all of it need apply to this organism.
Class: Metabolism > Carbohydrate metabolism

[GDP-Man biosynthesis, Man => GDP-Man (module M01015, complete in this genome)]
1. D-Mannose => D-Mannose 6-phosphate. ATP + D-Mannose <=> ADP + D-Mannose 6-phosphate (R01326, EC 2.7.1.1). Catalysed by hexokinase: PCYB_113380.
2. D-Mannose 6-phosphate <=> D-Mannose 1-phosphate (R01818, EC 5.4.2.8). Catalysed by phosphomannomutase: PCYB_061170.
3. D-Mannose 1-phosphate => GDP-mannose. GTP + D-Mannose 1-phosphate <=> Diphosphate + GDP-mannose (R00885, EC 2.7.7.13). Catalysed by mannose-1-phosphate guanylyltransferase: PCYB_133630.

[Further reactions]
- GDP-mannose => GDP-4-dehydro-6-deoxy-D-mannose. GDP-mannose <=> GDP-4-dehydro-6-deoxy-D-mannose + H2O (R00888, EC 4.2.1.47). Catalysed by GDPmannose 4,6-dehydratase: PCYB_143440.
- D-Fructose => D-Fructose 6-phosphate. ATP + D-Fructose <=> ADP + D-Fructose 6-phosphate (R00760, EC 2.7.1.1). Catalysed by hexokinase: PCYB_113380.
- D-Fructose 6-phosphate => D-Fructose 1,6-bisphosphate. ATP + D-Fructose 6-phosphate <=> ADP + D-Fructose 1,6-bisphosphate (R00756, EC 2.7.1.11). Catalysed by 6-phosphofructokinase: PCYB_072300.
- D-Fructose 1,6-bisphosphate <=> D-Glyceraldehyde 3-phosphate. D-Fructose 1,6-bisphosphate <=> Glycerone phosphate + D-Glyceraldehyde 3-phosphate (R01068, EC 4.1.2.13). Catalysed by fructose-bisphosphate aldolase, class I: PCYB_127030.
- D-Glyceraldehyde 3-phosphate <=> Glycerone phosphate (R01015, EC 5.3.1.1). Catalysed by triosephosphate isomerase (TIM): PCYB_083100, PCYB_127520.
- D-Fructose 1-phosphate <=> Glycerone phosphate + D-Glyceraldehyde (R02568, EC 4.1.2.13). Catalysed by fructose-bisphosphate aldolase, class I: PCYB_127030.

[Modules complete in this genome]
- GDP-Man biosynthesis, Man => GDP-Man (M01015)
